Organism: Erigeron canadensis
Source: MapMan bin assignment (PLAZA 5.0)

Genes assigned to this bin (2):
- ECA232G0651
- ECA238G3407

MapMan bin: Secondary metabolism > terpenoids > mevalonate pathway > isopentenyl diphosphate isomerase
Identifier: 9.1.1.7
Parent bin: Secondary metabolism > terpenoids > mevalonate pathway
